Anaplerotic Reactions in Desulfamplus magnetovallimortis
Subsystem of EMBL GEMs Desulfamplus magnetovallimortis, a genome-scale metabolic model of Desulfamplus magnetovallimortis. It holds 5 reactions and 4 genes.
The model file names no subsystems; reactions are grouped by the subsystem or pathway that their identifiers have in BiGG, VMH, KEGG or MetaCyc, so a group may be only a fragment of its pathway.

reaction | equation | compartment | EC | gene rule | PMID
Malic enzyme (NAD) | L-Malate + NAD+ → CO2 + NADH + Pyruvate | cytosol | 1.1.1.39 | WP_080804981.1 | -
Malic enzyme (NADP) | L-Malate + NADP+ → CO2 + NADPH + Pyruvate | cytosol | 1.1.1.40 | WP_080804981.1 | -
Inorganic diphosphatase | H2O + Diphosphate → H+ + 2 Phosphate | cytosol | 3.6.1.1 | WP_080804546.1 or WP_080805659.1 | -
Inorganic triphosphatase | H2O + Inorganic triphosphate → H+ + Phosphate + Diphosphate | cytosol | 3.6.1.25 | WP_080804546.1 | -
Phosphoenolpyruvate carboxykinase | ATP + Oxaloacetate → ADP + CO2 + Phosphoenolpyruvate | cytosol | 4.1.1.49 | WP_080804137.1 | -

Genes: WP_080804981.1, WP_080804546.1, WP_080805659.1, WP_080804137.1